Vibrio-natriegens-ATCC_14048-M9 (27410/27410-group-assigment-12): Fatty Acid Metabolism
Organism: Vibrio natriegens NBRC 15636 = ATCC 14048 = DSM 759
8 reactions and 5 genes.
The model file names no subsystems; reactions are grouped by the subsystem or pathway that their identifiers have in BiGG, VMH, KEGG or MetaCyc, so a group may be only a fragment of its pathway.

1. Palmitoyl CoA desaturase  n C160CoA   n C161CoA (DESAT16), EC 1.14.19.1
   H+ + Nicotinamide adenine dinucleotide phosphate - reduced + O2 + Palmitoyl-CoA (n-C16:0CoA) -> 2 H2O + Hexadecenoyl-CoA (n-C16:1CoA) + Nicotinamide adenine dinucleotide phosphate  (cytosol)
   Genes: WP_020334756.1

2. Stearoyl CoA desaturase  n C180CoA   n C181CoA (DESAT18), EC 1.14.19.1
   H+ + Nicotinamide adenine dinucleotide phosphate - reduced + O2 + Stearoyl-CoA (n-C18:0CoA) -> 2 H2O + Nicotinamide adenine dinucleotide phosphate + Octadecenoyl-CoA (n-C18:1CoA)  (cytosol)
   Genes: WP_020334756.1

3. Fatty acid oxidation (tetradecanoate) (FAO1)
   ATP + 7 Coenzyme A + 6 Flavin adenine dinucleotide oxidized + 6 H2O + 6 Nicotinamide adenine dinucleotide + Tetradecanoate (n-C14:0) -> 7 Acetyl-CoA + AMP + 6 Flavin adenine dinucleotide reduced + 6 H+ + 6 Nicotinamide adenine dinucleotide - reduced + Diphosphate  (cytosol)
   Genes: WP_014230439.1 and WP_020333587.1 and WP_020335125.1 and WP_020336111.1

4. PLIPA1E160, EC 3.1.1.32
   H2O + Phosphatidylethanolamine (dihexadecanoyl, n-C16:0) -> 2-Acyl-sn-glycero-3-phosphoethanolamine (n-C16:0) + H+ + Hexadecanoate (n-C16:0)  (cytosol)

5. Fatty acid oxidation (n-C16:0) (FAO2)
   ATP + 8 Coenzyme A + 7 Flavin adenine dinucleotide oxidized + 7 H2O + Hexadecanoate (n-C16:0) + 7 Nicotinamide adenine dinucleotide -> 8 Acetyl-CoA + AMP + 7 Flavin adenine dinucleotide reduced + 7 H+ + 7 Nicotinamide adenine dinucleotide - reduced + Diphosphate  (cytosol)
   Genes: WP_014230439.1 and WP_020333587.1 and WP_020335125.1 and WP_020336111.1

6. PLIPA1E180, EC 3.1.1.32
   H2O + Phosphatidylethanolamine (dioctadecanoyl, n-C18:0) -> 2-Acyl-sn-glycero-3-phosphoethanolamine (n-C18:0) + H+ + Octadecanoate (n-C18:0)  (cytosol)

7. Fatty acid oxidation (octadecanoate) (FAO3)
   ATP + 9 Coenzyme A + 8 Flavin adenine dinucleotide oxidized + 8 H2O + 8 Nicotinamide adenine dinucleotide + Octadecanoate (n-C18:0) -> 9 Acetyl-CoA + AMP + 8 Flavin adenine dinucleotide reduced + 8 H+ + 8 Nicotinamide adenine dinucleotide - reduced + Diphosphate  (cytosol)
   Genes: WP_014230439.1 and WP_020333587.1 and WP_020335125.1 and WP_020336111.1

8. FAS200
   3 H+ + Malonyl-CoA + 2 Nicotinamide adenine dinucleotide phosphate - reduced + Octadecanoate (n-C18:0) -> CO2 + Coenzyme A + H2O + 2 Nicotinamide adenine dinucleotide phosphate + Arachidic acid  (cytosol)